A KEGG organism pathway
Organism: Candidatus Borrelia rubricentralis P9F1 (Prokaryotes > Bacteria > Spirochaetota > Spirochaetales)
Projected from a reference pathway through KEGG orthologs, so not all of it need apply to this organism.
Only part of this genome's gene assignments is listed here.

[Genes]
  ung (QYZ68_00270): uracil-DNA glycosylase [K03648; EC 3.2.2.27]

Name of this pathway: Base excision repair - Candidatus Borrelia rubricentralis P9F1
KEGG pathway brur03410
Class: Genetic Information Processing > Replication and repair
